Lipoprotein biosynthesis (diacylglyceryl transfer) in Pleomorphomonas carboxyditropha

Class: Protein modification. Proteins placed by automatic annotation (unreviewed entries).

Member: phosphatidylglycerol--prolipoprotein diacylglyceryl transferase (EC 2.5.1.145). Genes: lgt (CJ014_21920, A0A2G9WSM0)
  L-cysteinyl-[prolipoprotein] + a 1,2-diacyl-sn-glycero-3-phospho-(1'-sn-glycerol) = an S-1,2-diacyl-sn-glyceryl-L-cysteinyl-[prolipoprotein] + sn-glycerol 1-phosphate + H(+) [RHEA:56712]
